1,6-anhydro-N-acetylmuramate degradation in Allobosea lathyri

Class: Amino-sugar metabolism. Proteins placed by automatic annotation (unreviewed entries).

Member: anhydro-N-acetylmuramic acid kinase (EC 2.7.1.170). Genes: anmK (SAMN04488115_101280, A0A1H5SI41)
  1,6-anhydro-N-acetyl-beta-muramate + ATP + H2O = N-acetyl-D-muramate 6-phosphate + ADP + H(+) [RHEA:24952]
